Organism: Corynebacterium flavescens. Proteins placed by automatic annotation (unreviewed entries).

Sub-pathway: IMP from hypoxanthine
Step 1 of 1: hypoxanthine phosphoribosyltransferase (EC 2.4.2.8). Genes: CFLV_11135 (A0A1L7CP72)
  IMP + diphosphate = hypoxanthine + 5-phospho-alpha-D-ribose 1-diphosphate [RHEA:17973]
  GMP + diphosphate = guanine + 5-phospho-alpha-D-ribose 1-diphosphate [RHEA:25424]

Pathway: IMP biosynthesis via salvage pathway (purine metabolism) in Corynebacterium flavescens.
